Glycogen biosynthesis in Chitinophaga lutea

Class: Glycan biosynthesis. Proteins placed by automatic annotation (unreviewed entries).

Member: starch synthase (EC 2.4.1.21). Genes: glgA (EGT74_16270, A0A3N4PK57)
  [(1->4)-alpha-D-glucosyl](n) + ADP-alpha-D-glucose = [(1->4)-alpha-D-glucosyl](n+1) + ADP + H(+) [RHEA:18189]
Other members. Genes: glgB (EGT74_26425, A0A3N4PCV2)
